A KEGG organism pathway
Organism: Thermochaetoides thermophila (Eukaryotes > Fungi > Ascomycetes > Sordariomycetes)
Derived from the reference map by orthology, which does not show that the pathway is active here.

Reaction sequence 1 (genes listed for only part of it)
1) D-Glucose 1-phosphate => UDP-glucose. UTP + D-Glucose 1-phosphate <=> Diphosphate + UDP-glucose (R00289, EC 2.7.7.9). Catalysed by UTP--glucose-1-phosphate uridylyltransferase: CTHT_0053750.
2) UDP-glucose => Amylose. UDP-glucose + Amylose <=> UDP + Amylose (R00292, EC 2.4.1.11). Catalysed by glycogen synthase: CTHT_0028430; glycogenin: CTHT_0028360.
3) From the substrate of step 1: D-Glucose 1-phosphate => ADP-glucose. Reaction R00948. No gene is listed for this step.
4) ADP-glucose => Amylose. Reaction R02421. No gene is listed for this step.
5) Amylose <=> Starch (R02110, EC 2.4.1.18). Catalysed by 1,4-alpha-glucan branching enzyme: CTHT_0006230.

Reaction sequence 2
1) Starch => D-Glucose 1-phosphate. Starch + Orthophosphate <=> Amylose + D-Glucose 1-phosphate (R02111, EC 2.4.1.1). Catalysed by glycogen phosphorylase: CTHT_0039120; glycogen debranching enzyme: CTHT_0056040.
2) D-Glucose 1-phosphate <=> D-Glucose 6-phosphate (R08639, EC 5.4.2.2). Catalysed by phosphoglucomutase: CTHT_0010310.

Further reactions
* D-Glucose => D-Glucose 6-phosphate. ATP + D-Glucose <=> ADP + D-Glucose 6-phosphate (R00299, EC 2.7.1.1). Catalysed by hexokinase: CTHT_0014980, CTHT_0041180, CTHT_0057190.
* alpha,alpha-Trehalose => D-Glucose. alpha,alpha-Trehalose + H2O <=> 2 D-Glucose (R00010, EC 3.2.1.28). Catalysed by alpha,alpha-trehalase: CTHT_0062430, CTHT_0056580.
* D-Glucose 6-phosphate <=> D-Fructose 6-phosphate (R00771, EC 5.3.1.9). Catalysed by glucose-6-phosphate isomerase: CTHT_0035120.
* UDP-glucose + D-Glucose 6-phosphate => alpha,alpha'-Trehalose 6-phosphate. UDP-glucose + alpha-D-Glucose 6-phosphate <=> UDP + alpha,alpha'-Trehalose 6-phosphate (R02737, EC 2.4.1.15). Catalysed by trehalose 6-phosphate synthase: CTHT_0019220; trehalose 6-phosphate synthase/phosphatase: CTHT_0049680.
* alpha,alpha'-Trehalose 6-phosphate => alpha,alpha-Trehalose. alpha,alpha'-Trehalose 6-phosphate + H2O <=> alpha,alpha-Trehalose + Orthophosphate (R02778, EC 3.1.3.12). Catalysed by trehalose 6-phosphate synthase/phosphatase: CTHT_0049680.
* Cellulose => Cellobiose. Cellulose + H2O <=> Cellulose + Cellobiose (R02886, EC 3.2.1.91). Catalysed by cellulose 1,4-beta-cellobiosidase: CTHT_0007770, CTHT_0053720, CTHT_0031000; cellulose 1,4-beta-cellobiosidase: CTHT_0042000, CTHT_0045200, CTHT_0050750.
* Cellobiose => D-Glucose. Cellobiose + H2O <=> 2 D-Glucose (R00306, EC 3.2.1.21). Catalysed by beta-glucosidase: CTHT_0070390; beta-glucosidase: CTHT_0022080, CTHT_0010430, CTHT_0046670, CTHT_0064940, CTHT_0057440, CTHT_0062590, CTHT_0065450.
* Cellulose => Cellodextrin. Cellulose + H2O <=> Cellulose + Cellodextrin (R11307, EC 3.2.1.4). Catalysed by endoglucanase: CTHT_0020380, CTHT_0055880, CTHT_0056210; cellulase: CTHT_0045780.
* Cellodextrin => Cellobiose + D-Glucose. Cellodextrin + (n-2) H2O <=> (n-2) D-Glucose + Cellobiose (R02887, EC 3.2.1.21). Catalysed by beta-glucosidase: CTHT_0070390; beta-glucosidase: CTHT_0022080, CTHT_0010430, CTHT_0046670, CTHT_0064940, CTHT_0057440, CTHT_0062590, CTHT_0065450.
* Cellodextrin <=> Cellobiose (R11308, EC 3.2.1.4, 3.2.1.91). Catalysed by endoglucanase: CTHT_0020380, CTHT_0055880, CTHT_0056210; cellulose 1,4-beta-cellobiosidase: CTHT_0007770, CTHT_0053720, CTHT_0031000; cellulase: CTHT_0045780; cellulose 1,4-beta-cellobiosidase: CTHT_0042000, CTHT_0045200, CTHT_0050750.
* ADP-glucose => D-Glucose 1-phosphate. ADP-glucose + H2O <=> AMP + D-Glucose 1-phosphate (R00951, EC 3.6.1.21). Catalysed by ADP-sugar diphosphatase: CTHT_0004240.
* Starch => D-Glucose. Starch + H2O <=> D-Glucose + Starch (R01790, EC 3.2.1.3). Catalysed by glucoamylase: CTHT_0002240, CTHT_0020730.
* Starch <=> Dextrin + Maltose (R02112, EC 3.2.1.1). Catalysed by alpha-amylase: CTHT_0019970, CTHT_0020660.
* Maltose => D-Glucose. Maltose + H2O <=> 2 D-Glucose (R00028, EC 3.2.1.20). Catalysed by alpha-glucosidase: CTHT_0050770, CTHT_0054960.
* Dextrin => D-Glucose. Dextrin + H2O <=> D-Glucose + Dextrin (R01791, EC 3.2.1.10, 3.2.1.3). Catalysed by glucoamylase: CTHT_0002240, CTHT_0020730; oligo-1,6-glucosidase: CTHT_0071460.
* Maltodextrin => Maltose. Maltodextrin + H2O <=> Maltose (R11262, EC 3.2.1.1). Catalysed by alpha-amylase: CTHT_0019970, CTHT_0020660.
* Sucrose => D-Glucose + D-Fructose. Sucrose + H2O <=> D-Fructose + D-Glucose (R00801, EC 3.2.1.10, 3.2.1.20). Catalysed by oligo-1,6-glucosidase: CTHT_0071460; alpha-glucosidase: CTHT_0050770, CTHT_0054960.
* D-Fructose => D-Fructose 6-phosphate. ATP + D-Fructose <=> ADP + D-Fructose 6-phosphate (R00760, EC 2.7.1.1). Catalysed by hexokinase: CTHT_0014980, CTHT_0041180, CTHT_0057190.
* Isomaltose => D-Glucose. Isomaltose + H2O <=> alpha-D-Glucose + D-Glucose (R01718, EC 3.2.1.10). Catalysed by oligo-1,6-glucosidase: CTHT_0071460.
* UDP-glucose => 1,3-beta-D-Glucan. UDP-glucose + 1,3-beta-D-Glucan <=> UDP + 1,3-beta-D-Glucan (R03118, EC 2.4.1.34). Catalysed by 1,3-beta-glucan synthase: CTHT_0017590.
* 1,3-beta-D-Glucan => D-Glucose. 1,3-beta-D-Glucan + H2O <=> D-Glucose + 1,3-beta-D-Glucan (R00308, EC 3.2.1.39, 3.2.1.58). Catalysed by glucan endo-1,3-beta-D-glucosidase: CTHT_0071830; glucan 1,3-beta-glucosidase: CTHT_0010750, CTHT_0043120, CTHT_0041420.
* beta-D-Glucoside => D-Glucose. beta-D-Glucoside + H2O <=> D-Glucose + ROH (R03527, EC 3.2.1.21). Catalysed by beta-glucosidase: CTHT_0070390; beta-glucosidase: CTHT_0022080, CTHT_0010430, CTHT_0046670, CTHT_0064940, CTHT_0057440, CTHT_0062590, CTHT_0065450.

Other genes on the map
* CTHT_0055710: alpha,alpha-trehalose phosphate synthase subunit-like protein [K22337]

This pathway is Starch and sucrose metabolism - Thermochaetoides thermophila.
KEGG pathway cthr00500
Class: Metabolism > Carbohydrate metabolism

Modules complete in this genome
* Glycogen degradation, glycogen => glucose-6P (M00855)
* Glycogen biosynthesis, glucose-1P => glycogen/starch (M00854)
